# Anp32b
Organism: Rattus norvegicus (translated from human by orthology)
Identifier: A0A8I6AAZ7

Regulation collected from pathway and interaction resources:
1. Csnk2a1 (Casein kinase II subunit alpha) activates Anp32b [HPRD, PhosphoSite, SIGNOR, iPTMnet, phosphoELM; PMID 17178712, 19130553]
2. Myc (Myc proto-oncogene protein) activates Anp32b [SPIKE; PMID 17093053]
3. A0A0G2JSI8 regulates transcription of Anp32b [HTRIdb; PMID 20610535]
4. Esr1 regulates transcription of Anp32b [HTRIdb; PMID 18414489]
5. Prdm14 regulates transcription of Anp32b [HOCOMOCO, PAZAR, DoRothEA confidence C; PMID 20953172]
6. Binding partners, no direction known: F1LT58 [HINT, HuRI, IntAct; PMID 35271311, 32296183]; Kpna1 [HINT, HuRI, IntAct; PMID 35271311, 21988832, 25416956, 32296183]; Kpna5 [HuRI, IntAct; PMID 25416956, 31515488, 32296183]; Sdcbp [HuRI, IntAct; PMID 25416956, 32296183]